L-valine degradation in Mycolicibacterium pulveris

Class: Amino-acid degradation. Proteins placed by automatic annotation (unreviewed entries).

Member: 3-hydroxyisobutyrate dehydrogenase (EC 1.1.1.31). Genes: mmsB (MPUL_11040, A0A7I7UIG3)
  3-hydroxy-2-methylpropanoate + NAD(+) = 2-methyl-3-oxopropanoate + NADH + H(+) [RHEA:17681]
